Organism: Aegilops tauschii
Source: MapMan bin assignment (PLAZA 5.0)

Genes assigned to this bin (1):
- AET4Gv20705100

MapMan bin: RNA processing > organelle machinery > RNA modification > tRNA modification > MnmA pathway > tRNA thiouridylase
Identifier: 16.11.3.1.1.1
Parent bin: RNA processing > organelle machinery > RNA modification > tRNA modification > MnmA pathway
